Organism: Saccharopolyspora hirsuta. Proteins placed by automatic annotation (unreviewed entries).

Sub-pathway: chorismate from D-erythrose 4-phosphate and phosphoenolpyruvate
Step 1 of 7: 3-deoxy-7-phosphoheptulonate synthase (EC 2.5.1.54). Genes: F1721_30250 (A0A5M7BDF3), F1721_08830 (A0A5M7BYY4), F1721_09865 (A0A5M7C661)
  D-erythrose 4-phosphate + phosphoenolpyruvate + H2O = 7-phospho-2-dehydro-3-deoxy-D-arabino-heptonate + phosphate [RHEA:14717]
Step 2 of 7: 3-dehydroquinate synthase (EC 4.2.3.4). Genes: aroB (F1721_18700, A0A5M7BPD1)
  7-phospho-2-dehydro-3-deoxy-D-arabino-heptonate = 3-dehydroquinate + phosphate [RHEA:21968]
Step 3 of 7: 3-dehydroquinate dehydratase (EC 4.2.1.10). Genes: aroQ (F1721_18705, A0A5M7BXB2), aroQ (F1721_09920, A0A5M7C038)
  3-dehydroquinate = 3-dehydroshikimate + H2O [RHEA:21096]
Step 4 of 7: shikimate dehydrogenase (NADP(+)) (EC 1.1.1.25); quinate/shikimate dehydrogenase [NAD(P)(+)] (EC 1.1.1.282); quinate/shikimate dehydrogenase (NAD(+)) (EC 1.1.1.24). Genes: aroE (F1721_01565, A0A5M7CDB9)
  shikimate + NADP(+) = 3-dehydroshikimate + NADPH + H(+) [RHEA:17737]
  shikimate + NAD(+) = 3-dehydroshikimate + NADH + H(+) [RHEA:17741]
  L-quinate + NAD(+) = 3-dehydroquinate + NADH + H(+) [RHEA:22364]
Step 5 of 7: shikimate kinase (EC 2.7.1.71). Genes: aroK (F1721_18695, A0A5M7BRS9)
  shikimate + ATP = 3-phosphoshikimate + ADP + H(+) [RHEA:13121]
Step 6 of 7: 3-phosphoshikimate 1-carboxyvinyltransferase (EC 2.5.1.19). Genes: aroA (F1721_18090, A0A5M7C3D3)
  3-phosphoshikimate + phosphoenolpyruvate = 5-O-(1-carboxyvinyl)-3-phosphoshikimate + phosphate [RHEA:21256]
Step 7 of 7: chorismate synthase (EC 4.2.3.5). Genes: aroC (F1721_18690, A0A5M7BPW9)
  5-O-(1-carboxyvinyl)-3-phosphoshikimate = chorismate + phosphate [RHEA:21020]

Pathway: chorismate biosynthesis (metabolic intermediate biosynthesis) in Saccharopolyspora hirsuta.
